UDP-N-acetyl-alpha-D-glucosamine biosynthesis in Corticimicrobacter populi

Class: Nucleotide-sugar biosynthesis. Proteins placed by automatic annotation (unreviewed entries).

Sub-pathway: UDP-N-acetyl-alpha-D-glucosamine from N-acetyl-alpha-D-glucosamine 1-phosphate
Step 1 of 1: UDP-N-acetylglucosamine diphosphorylase (EC 2.7.7.23); glucosamine-1-phosphate N-acetyltransferase (EC 2.3.1.157). Genes: glmU (DD235_15015, A0A2V1K0Y0)
  N-acetyl-alpha-D-glucosamine 1-phosphate + UTP + H(+) = UDP-N-acetyl-alpha-D-glucosamine + diphosphate [RHEA:13509]
  alpha-D-glucosamine 1-phosphate + acetyl-CoA = N-acetyl-alpha-D-glucosamine 1-phosphate + CoA + H(+) [RHEA:13725]
